S-adenosyl-L-methionine salvage II

Organism: Medicago truncatula
Source: MtruncatulaCyc table of 20230103 (computationally predicted pathway/genome database)

Identifier: PWY-5041
Synonyms: activated methyl cycle; SAM cycle
Pathway class: S-adenosyl-L-methionine Biosynthesis
Evidence in the reference record: computational

Summary (from the reference record of this pathway):
About 20% of methionine is used as a building block of proteins, and the rest of the methionine pool is converted to S-adenosyl-L-methionine (SAM) which is a methyl donor used for many cellular transmethylation reactions. Utilization of the methyl group of SAM is coupled by recycling of the homocysteinyl moiety and regeneration of methionine via the S-adenosyl-L-methionine salvage II (SAM cycle), also known as the activated methyl cycle. Within the SAM cycle, upon donating the methyl group, SAM is converted to S-adenosyl-L-homocysteine (SAH). SAH is then hydrolyzed to homocysteine by SAH hydrolase. The SAH hydrolase reaction is reversible and the equilibrium favors the synthesis of SAH not the hydrolysis of SAH. Thus removal of the hydrolysis products, homocysteine and adenosine, is critical to continual the SAM cycle, which is achieved by metabolizing homocysteine to methione via methione synthase. SAM is then regenerated from methionine to finish the cycle. The pathway is believed to occur universally in many organisms and is located in the cytosol[PMID 15024005]. The SAM cycle was shown to operate in young tea leaves where caffeine biosynthesis also occurs. The methyl group donated by SAM and the adenosine released from SAH were both incorporated to caffeine [PMID 11418110]. The methyl group is used in the three N-methylation steps of caffeine biosynthesis, whereas adenosine is one of the sources of the purine ring of caffeine.

Reactions in order:
1. ATP + L-methionine + H2O => S-adenosyl-L-methionine + phosphate + diphosphate (EC 2.5.1.6; S-ADENMETSYN-RXN)
   enzyme: methionine adenosyltransferase, encoded by MtrunA17_Chr1g0180491, MtrunA17_Chr2g0302931, MtrunA17_Chr4g0069201, MtrunA17_Chr7g0264651, MtrunA17_Chr7g0270531
   follows step 4
2. S-adenosyl-L-methionine + a demethylated methyl acceptor => S-adenosyl-L-homocysteine + a methylated methyl acceptor + H+ (EC 2.1.1; RXN-7605)
   no enzyme is linked to this step in the database
3. S-adenosyl-L-homocysteine + H2O => L-homocysteine + adenosine (EC 3.3.1.1; ADENOSYLHOMOCYSTEINASE-RXN)
   enzyme: adenosylhomocysteinase, encoded by MtrunA17_Chr3g0121861, MtrunA17_Chr8g0378071
4. 5-methyltetrahydropteroyl tri-L-glutamate + L-homocysteine => tetrahydropteroyl tri-L-glutamate + L-methionine (EC 2.1.1.14; HOMOCYSMET-RXN)
   enzyme: cobalamin-independent homocysteine transmethylase, encoded by MtrunA17_Chr3g0118901, MtrunA17_Chr6g0461111, MtrunA17_Chr7g0253781

Genes (10): MtrunA17_Chr1g0180491, MtrunA17_Chr2g0302931, MtrunA17_Chr4g0069201, MtrunA17_Chr7g0264651, MtrunA17_Chr7g0270531, MtrunA17_Chr3g0121861, MtrunA17_Chr8g0378071, MtrunA17_Chr3g0118901, MtrunA17_Chr6g0461111, MtrunA17_Chr7g0253781
